Protein lipoylation via exogenous pathway in Balaenoptera acutorostrata

Class: Protein modification. Proteins placed by automatic annotation (unreviewed entries).

Sub-pathway: protein N(6)-(lipoyl)lysine from lipoate
Step 2 of 2: lipoyl amidotransferase (EC 2.3.1.200). Genes: LIPT1 (A0A384BD29)
  N(6)-[(R)-lipoyl]-L-lysyl-[glycine-cleavage complex H protein] + L-lysyl-[lipoyl-carrier protein] = L-lysyl-[glycine-cleavage complex H protein] + N(6)-[(R)-lipoyl]-L-lysyl-[lipoyl-carrier protein] [RHEA:16413]
  (R)-lipoyl-5'-AMP + L-lysyl-[lipoyl-carrier protein] = N(6)-[(R)-lipoyl]-L-lysyl-[lipoyl-carrier protein] + AMP + 2 H(+) [RHEA:20473]
